A KEGG organism pathway
Organism: Pogoniulus pusillus (red-fronted tinkerbird) (Eukaryotes > Animals > Birds > other Telluraves)
Genes are placed on KEGG's reference pathway by orthology. The organism may not use every step.
Only part of this genome's gene assignments is listed here.

## Reaction sequence 1
Step 1: Propanoyl-CoA => (S)-Methylmalonyl-CoA. ATP + Propanoyl-CoA + HCO3- <=> ADP + Orthophosphate + (S)-Methylmalonyl-CoA (R01859, EC 6.4.1.3). Catalysed by propionyl-CoA carboxylase alpha subunit: PCCA (135175545); propionyl-CoA carboxylase beta subunit: PCCB (135187030).
Step 2: (S)-Methylmalonyl-CoA => (R)-Methylmalonyl-CoA. (R)-Methylmalonyl-CoA <=> (S)-Methylmalonyl-CoA (R02765, EC 5.1.99.1). Catalysed by methylmalonyl-CoA/ethylmalonyl-CoA epimerase: MCEE (135182893).
Step 3: (R)-Methylmalonyl-CoA <=> Succinyl-CoA (R00833, EC 5.4.99.2). Catalysed by methylmalonyl-CoA mutase: MMUT (135176645).

## Reaction sequence 2 (genes listed for only part of it)
Step 1: D-Ribulose 1,5-bisphosphate => 2-Phosphoglycolate + 3-Phospho-D-glycerate. Reaction R03140.
Step 2: 2-Phosphoglycolate => Glycolate. 2-Phosphoglycolate + H2O <=> Glycolate + Orthophosphate (R01334, EC 3.1.3.18). Catalysed by phosphoglycolate phosphatase: PGP (135180741).
Step 3: Glycolate + Oxygen <=> Glyoxylate + Hydrogen peroxide (R00475, EC 1.1.3.15). Catalysed by (S)-2-hydroxy-acid oxidase: HAO2 (135175187), HAO1 (135177121).
Step 4: Hydrogen peroxide => Oxygen. 2 Hydrogen peroxide <=> Oxygen + 2 H2O (R00009, EC 1.11.1.6). Catalysed by catalase: CAT (135186070).
Step 5: From the product of step 3: Glyoxylate + L-Glutamate => 2-Oxoglutarate + Glycine. Glycine + 2-Oxoglutarate <=> Glyoxylate + L-Glutamate (R00372, EC 2.6.1.44). Catalysed by alanine-glyoxylate transaminase / (R)-3-amino-2-methylpropionate-pyruvate transaminase: AGXT2 (135193098); alanine-glyoxylate transaminase / serine-glyoxylate transaminase / serine-pyruvate transaminase: AGXT (135187191).
- Alternative to step 5: Glyoxylate => Glycine. L-Alanine + Glyoxylate <=> Pyruvate + Glycine (R00369, EC 2.6.1.44). Catalysed by alanine-glyoxylate transaminase / (R)-3-amino-2-methylpropionate-pyruvate transaminase: AGXT2; alanine-glyoxylate transaminase / serine-glyoxylate transaminase / serine-pyruvate transaminase: AGXT.
Step 6: Glycine => L-Serine. 5,10-Methylenetetrahydrofolate + Glycine + H2O <=> Tetrahydrofolate + L-Serine (R00945, EC 2.1.2.1). Catalysed by glycine hydroxymethyltransferase: SHMT2 (135174289), SHMT1 (135180794).
Step 7: L-Serine + Glyoxylate <=> Hydroxypyruvate + Glycine (R00588, EC 2.6.1.45). Catalysed by alanine-glyoxylate transaminase / serine-glyoxylate transaminase / serine-pyruvate transaminase: AGXT.
Step 8: Hydroxypyruvate => D-Glycerate. D-Glycerate + NAD+ <=> Hydroxypyruvate + NADH + H+ (R01388, EC 1.1.1.81). Catalysed by glyoxylate/hydroxypyruvate reductase: GRHPR (135173399). Alternatively: D-Glycerate + NADP+ <=> Hydroxypyruvate + NADPH + H+ (R01392, EC 1.1.1.79, 1.1.1.81). Catalysed by glyoxylate/hydroxypyruvate reductase: GRHPR.
Step 9: D-Glycerate => 3-Phospho-D-glycerate. Reaction R01514.
Step 10: From the product of step 7: Glycine => Ammonia. Glycine + Tetrahydrofolate + NAD+ <=> 5,10-Methylenetetrahydrofolate + Ammonia + CO2 + NADH + H+ (R01221, EC 1.4.1.27). Catalysed by glycine cleavage system P protein (glycine dehydrogenase): GLDC (135173512); dihydrolipoyl dehydrogenase: DLD (135174868); glycine cleavage system T protein (aminomethyltransferase): AMT (135182381); glycine cleavage system H protein: GCSH (135184334).

## Reaction sequence 3 (genes listed for only part of it)
Step 1: Acetyl-CoA + Oxaloacetate <=> Citrate. Citrate + CoA <=> Acetyl-CoA + H2O + Oxaloacetate (R00351, EC 2.3.3.1). Catalysed by citrate synthase: CS (135173945).
Step 2: Citrate <=> cis-Aconitate. Citrate <=> cis-Aconitate + H2O (R01325, EC 4.2.1.3). Catalysed by aconitate hydratase: ACO1 (135173252), ACO2 (135181783).
Step 3: cis-Aconitate <=> Isocitrate. Isocitrate <=> cis-Aconitate + H2O (R01900, EC 4.2.1.3). Catalysed by aconitate hydratase: ACO1, ACO2.
Step 4: Isocitrate => Glyoxylate. Reaction R00479.
Step 5: Acetyl-CoA + Glyoxylate => (S)-Malate. Reaction R00472 or R00473 then R10612.
Step 6: (S)-Malate <=> Oxaloacetate. (S)-Malate + NAD+ <=> Oxaloacetate + NADH + H+ (R00342, EC 1.1.1.37). Catalysed by malate dehydrogenase: MDH1 (135176877); malate dehydrogenase: MDH2 (135187441).

## Further reactions
- Acetyl-CoA => Acetoacetyl-CoA. 2 Acetyl-CoA <=> CoA + Acetoacetyl-CoA (R00238, EC 2.3.1.9). Catalysed by acetyl-CoA C-acetyltransferase: ACAT2 (135183349), ACAT1 (135190153).
- (2S)-Ethylmalonyl-CoA <=> (2R)-Ethylmalonyl-CoA (R09979, EC 5.1.99.1). Catalysed by methylmalonyl-CoA/ethylmalonyl-CoA epimerase: MCEE.
- Glycolate <=> Glyoxylate. Glycolate + NADP+ <=> Glyoxylate + NADPH + H+ (R00465, EC 1.1.1.79). Catalysed by glyoxylate/hydroxypyruvate reductase: GRHPR.
- L-Glutamate => L-Glutamine. ATP + L-Glutamate + Ammonia <=> ADP + Orthophosphate + L-Glutamine (R00253, EC 6.3.1.2). Catalysed by glutamine synthetase: GLUL (135177757), 135190031.
- Hydroxypyruvate <=> 2-Hydroxy-3-oxopropanoate (R01394, EC 5.3.1.22). Catalysed by hydroxypyruvate isomerase: HYI (135177586).
- D-Glycerate => 2-Phospho-D-glycerate. D-Glycerate + ATP <=> 2-Phospho-D-glycerate + ADP (R08572, EC 2.7.1.165). Catalysed by glycerate 2-kinase: GLYCTK (135182466).
- Acetate => Acetyl-CoA. ATP + Acetate + CoA <=> AMP + Diphosphate + Acetyl-CoA (R00235, EC 6.2.1.1). Catalysed by acetyl-CoA synthetase: ACSS1 (135186451), ACSS2 (135188084).
- 4-Hydroxy-2-oxoglutarate <=> Pyruvate + Glyoxylate (R00470, EC 4.1.3.16). Catalysed by 4-hydroxy-2-oxoglutarate aldolase: HOGA1 (135176021).
- N-Formylderivatives => Formate. L-Formylkynurenine + H2O <=> Formate + L-Kynurenine (R01959, EC 3.5.1.9). Catalysed by arylformamidase: AFMID (135179241).

The pathway described above: Glyoxylate and dicarboxylate metabolism - Pogoniulus pusillus (red-fronted tinkerbird)
KEGG pathway ppus00630
Class: Metabolism > Carbohydrate metabolism

## Modules complete in this genome
- Propanoyl-CoA metabolism, propanoyl-CoA => succinyl-CoA (M00741)
- Glycine cleavage system (M00621)
